# Phosphonate and phosphinate metabolism - Arenibacter algicola
KEGG pathway aalg00440
Organism: Arenibacter algicola (Prokaryotes > Bacteria > Bacteroidota > Arenibacter)
The steps and any description are KEGG's general ones. This genome's genes are matched to them by orthology.
Class: Metabolism > Metabolism of other amino acids

Natural products containing carbon-phosphorous bonds, so-called C-P compounds, are derivatives of phosphonate and phosphinate with substitution of alkyl group for hydrogen of phosphorus-hydrogen bonds. C-P compounds have been found in many organisms, but only protists and bacteria, mostly Actinobacteria, have biosynthetic capacity. A common reaction in the biosynthetic pathway is C-P bond forming reaction from phosphoenolpyruvate (PEP) to phosphonopyruvate (PnPy) catalyzed by PEP phosphomutase. 2-Aminoethylphosphonate (AEP) is the most abundant C-P compound in the natural world. AEP derivatives include phosphonoprotein, phosphonoglycan, and phosphonolipid. Other known C-P compounds are bioactive substances used in medicine (antibiotics) and agriculture (herbicide) such as fosfomycin, FR-33289, rhizocticin, and bialaphos.

Reactions:
Phosphonoacetaldehyde => Phosphonoacetate. Phosphonoacetaldehyde + NAD+ + H2O <=> Phosphonoacetate + NADH + H+ (R04251, EC 1.2.1.-). Catalysed by phosphonoacetaldehyde dehydrogenase: safD (AREALGSMS7_02094).
Phosphonoacetate => Acetate. Phosphonoacetate + H2O <=> Acetate + Orthophosphate (R00318, EC 3.11.1.2). Catalysed by phosphonoacetate hydrolase: phnA (AREALGSMS7_02093).
alpha-D-Ribose 1,2-cyclic phosphate 5-phosphate => D-Ribose 1,5-bisphosphate. alpha-D-Ribose 1,2-cyclic phosphate 5-phosphate + H2O <=> D-Ribose 1,5-bisphosphate (R10205, EC 3.1.4.55). Catalysed by phosphoribosyl 1,2-cyclic phosphate phosphodiesterase: AREALGSMS7_04500.
2-Aminoethylphosphonate => Phosphonoacetaldehyde. 2-Aminoethylphosphonate + Pyruvate <=> Phosphonoacetaldehyde + L-Alanine (R04152, EC 2.6.1.37). Catalysed by 2-aminoethylphosphonate-pyruvate transaminase: phnW (AREALGSMS7_02095).
N-Monomethyl-2-aminoethylphosphonate => Phosphonoacetaldehyde. N-Monomethyl-2-aminoethylphosphonate + Acceptor + H2O <=> Phosphonoacetaldehyde + Methylamine + Reduced acceptor (R13438, EC 1.5.99.16). Catalysed by 2-(methylaminoethyl)phosphonate dehydrogenase (acceptor): abo (AREALGSMS7_02101).
(1R)-(2-Amino-1-hydroxyethyl)phosphonate => Phosphonoacetaldehyde. (1R)-(2-Amino-1-hydroxyethyl)phosphonate <=> Phosphonoacetaldehyde + Ammonia (R13195, EC 4.3.1.33). Catalysed by (R)-1-hydroxy-2-aminoethylphosphonate ammonia-lyase: AREALGSMS7_01236.
